Protein localization

Organism: Sus scrofa
Source: Reactome R-SSC-9609507; GO: intracellular protein localization (GO:0008104)

Inferred computationally, by protein orthology, from the curated human pathway; names of forms and residue numbers follow that pathway's proteins.

References, PMID: 17696772, 28301740, 18174896, 21464226, 25177298, 17998403, 28787099, 26172624, 19453276, 28765093

Contains the pathways:
- Mitochondrial protein import
- Insertion of tail-anchored proteins into the endoplasmic reticulum membrane
- Peroxisomal protein import
- Class I peroxisomal membrane protein import

Participating genes (sub-pathways included) (105): A0A287BCT2, A0A5G2RDZ2, A0A8D0SGQ9, ABCD1, ABCD2, ABCD3, ACAA1, ACBD5, ACOT8, ACOX1, ACOX2, ACOX3, AGPS, AGXT, ALDH3A2, APP, ATAD1, ATP5F1B, ATP5MC1, BAAT, CAT, COQ2, CRAT, CROT, CYB5A, DAO, DECR2, DHRS4, ECH1, ECI2, EHHADH, EMD, EPHX2, FIS1, FXN, GDAP1, GNPAT, GSTK1, HACL1, HAO1, HAO2, HMGCL, HMOX1, HSCB, HSPD1, IDE, IDH1, LDHD, LOC100519871, LOC110255331, LONP2, MLYCD, MPV17, NDUFB8, NOS2, NUDT19, NUDT7, OTC, PAOX, PECR, PEX1, PEX10, PEX12, PEX14, PEX16, PEX19, PEX2, PEX26, PEX3, PEX5, PEX6, PEX7, PHYH, PIPOX, PITRM1, PXMP2, RPS27A, SEC61B, SEC61G, SERP1, SGTA, SLC25A17, SLC25A4, SLC27A2, STX1A, STX5, TAFAZZIN, TIMM10, TIMM10B, TIMM17A, TIMM17B, TIMM22, TIMM23, TIMM9, TYSND1, UBA52, UBC, UBE2D1, UBE2D2, UBE2D3, UBE2J2, USP9X, VAMP2, VAPA, ZFAND6